(R)-pantothenate biosynthesis in Streptomyces avermitilis MA-4680 = NBRC 14893

Class: Cofactor biosynthesis. Proteins placed by automatic annotation (unreviewed entries).

Sub-pathway: (R)-pantoate from 3-methyl-2-oxobutanoate
Step 2 of 2: 2-dehydropantoate 2-reductase (EC 1.1.1.169). Genes: apbA (SAVERM_5819, Q82B86)
  (R)-pantoate + NADP(+) = 2-dehydropantoate + NADPH + H(+) [RHEA:16233]
